Organism: Drosophila melanogaster
Copies in the complex: 4

Function
Intracellular calcium channel that is required for proper muscle function during embryonic development and may be essential for excitation-contraction coupling in larval body wall muscles.

Transport
Calcium: Cardiomyocyte, sarcoplasmic reticulum => Cardiomyocyte, Cytosol; transporter in Cardiomyocyte, sarcoplasmic reticulum

Enzyme or complex: Ryanodine receptor 2 (Ryanodine receptor, RyR, UniProt Q9V4Y7)